Path2Models BMID000000141464: Benzoate degradation
Organism: Arabidopsis lyrata subsp. lyrata
3 reactions and 5 genes.
The model assigns no subsystems; reactions are grouped by the KEGG pathway of their KEGG reaction, so a group may be only a fragment of its pathway. Arrows are two-way because the pipeline did not curate directions.

1. (S)-3-Hydroxybutanoyl-CoA hydro-lyase, EC 4.2.1.-, 4.2.1.116, 4.2.1.17, 4.2.1.55
   H2O + crotonoyl-CoA(4-) <=> (S)-3-hydroxybutanoyl-CoA(4-)  (intracellular)
   Genes: LOC9320679 [ARALYDRAFT_478006] or LOC9305530 [ARALYDRAFT_491857]
   KEGG R03026

2. (S)-3-Hydroxybutanoyl-CoA:NADP+ oxidoreductase, EC 1.1.1.157, 1.1.1.35
   H(+) + acetoacetyl-CoA(4-) + NADPH <=> (S)-3-hydroxybutanoyl-CoA(4-) + NADP(+)  (intracellular)
   Genes: LOC9321144 [ARALYDRAFT_897803] or LOC9320679 [ARALYDRAFT_478006] or LOC9305530 [ARALYDRAFT_491857]
   KEGG R01976

3. Acetyl-CoA:acetyl-CoA C-acetyltransferase, EC 2.3.1.16, 2.3.1.9
   CoA + acetoacetyl-CoA(4-) <=> 2 acetyl-CoA(4-)  (intracellular)
   Genes: LOC9299401 [ARALYDRAFT_494196] or LOC9299957 [ARALYDRAFT_494876]
   KEGG R00238

Genes: LOC9320679, LOC9305530, LOC9299401, LOC9299957, LOC9321144